Gut microbiome atlas model msp_1850: genome-scale metabolic model of unclassified Ruminococcaceae (metagenomic species pangenome msp_1850)
An automatically built model of a metagenomic species pangenome from the Human Gut Microbiome Atlas. It has no gene rules.

The model has 904 reactions, 942 metabolites and 0 genes. Metabolites by compartment: cytosol 821, boundary 120, extracellularC 1.
The model file names no subsystems; reactions are grouped by the subsystem or pathway that their identifiers have in BiGG, VMH, KEGG or MetaCyc, so a group may be only a fragment of its pathway.

Subsystems (reactions, genes):
- Reactions with no subsystem: 229, 0
- Transport: 131, 0
- Exchange and demand reactions: 113, 0
- Purine metabolism: 35, 0
- Porphyrin and chlorophyll metabolism: 17, 0
- Arginine and proline metabolism: 16, 0
- Pyrimidine metabolism: 15, 0
- Glycolysis / Gluconeogenesis: 14, 0
- Cysteine and methionine metabolism: 14, 0
- Galactose metabolism: 14, 0
- Starch and sucrose metabolism: 12, 0
- Amino sugar and nucleotide sugar metabolism: 12, 0
- Lysine biosynthesis: 12, 0
- Terpenoid backbone biosynthesis: 12, 0
- Alanine, aspartate and glutamate metabolism: 10, 0
- Aminoacyl-tRNA biosynthesis: 10, 0
- Pantothenate and CoA biosynthesis: 9, 0
- Pyruvate metabolism: 9, 0
- Fatty acid biosynthesis: 9, 0
- Pentose and glucuronate interconversions: 8, 0
- Thiamine metabolism: 8, 0
- Propanoate metabolism: 8, 0
- One carbon pool by folate: 8, 0
- Glycerolipid metabolism: 8, 0
- Peptidoglycan biosynthesis: 8, 0
- Citrate cycle (TCA cycle): 7, 0
- Glycine, serine and threonine metabolism: 7, 0
- Pentose phosphate pathway: 7, 0
- Histidine metabolism: 7, 0
- Butanoate metabolism: 7, 0
- Phenylalanine, tyrosine and tryptophan biosynthesis: 7, 0
- Nicotinate and nicotinamide metabolism: 6, 0
- Glutathione metabolism: 6, 0
- Glyoxylate and dicarboxylate metabolism: 6, 0
- Glycerophospholipid metabolism: 6, 0
- Streptomycin biosynthesis: 4, 0
- Phenylalanine metabolism: 3, 0
- Taurine and hypotaurine metabolism: 3, 0
- D-Glutamine and D-glutamate metabolism: 3, 0
- Ubiquinone and other terpenoid-quinone biosynthesis: 3, 0
- Fructose and mannose metabolism: 3, 0
- Inositol phosphate metabolism: 3, 0
- Valine, leucine and isoleucine biosynthesis: 3, 0
- Nitrogen metabolism: 3, 0
- Sphingolipid metabolism: 3, 0
- Nitrotoluene degradation: 3, 0
- Drug metabolism - other enzymes: 3, 0
- Drug metabolism - cytochrome P450: 3, 0
- Riboflavin metabolism: 2, 0
- D-Alanine metabolism: 2, 0
- Synthesis and degradation of ketone bodies: 2, 0
- beta-Alanine metabolism: 2, 0
- Carbon fixation in photosynthetic organisms: 2, 0
- Biotin metabolism: 2, 0
- L-idonate degradation: 2, 0
- Cyanoamino acid metabolism: 2, 0
- Tyrosine metabolism: 2, 0
- Naphthalene degradation: 2, 0
- adenosylcobalamin biosynthesis II (aerobic): 2, 0
- Fatty Acid Degradation: 2, 0
- Chloroalkane and chloroalkene degradation: 2, 0
- (aminomethyl)phosphonate degradation: 1, 0
- Vitamin B6 metabolism: 1, 0
- superoxide radicals degradation: 1, 0
- Sulfur metabolism: 1, 0
- S-methyl-5-thio-alpha-D-ribose 1-phosphate degradation II: 1, 0
- beta-alanine biosynthesis II: 1, 0
- choline-O-sulfate degradation: 1, 0
- Methane metabolism: 1, 0
- succinoglycan biosynthesis: 1, 0
- Retinol metabolism: 1, 0
- L-lysine biosynthesis I: 1, 0
- glycocholate metabolism (bacteria): 1, 0
- Aminobenzoate degradation: 1, 0
- Benzoate degradation: 1, 0
- superpathway of seleno-compound metabolism: 1, 0
- D-Arginine and D-ornithine metabolism: 1, 0
- lactose degradation II: 1, 0
- Phenylpropanoid biosynthesis: 1, 0
- Caprolactam degradation: 1, 0
- Butirosin and neomycin biosynthesis: 1, 0
- Biosynthesis of ansamycins: 1, 0
- Metabolism of xenobiotics by cytochrome P450: 1, 0
- S-adenosyl-L-methionine cycle I: 1, 0
- UREA CYCLE: 1, 0
- vancomycin resistance I: 1, 0
- Ascorbate and aldarate metabolism: 1, 0
- Biosynthesis of unsaturated fatty acids: 1, 0
- Xylene degradation: 1, 0
- ketogluconate metabolism: 1, 0
- ATP biosynthesis: 1, 0
- L-leucine degradation I: 1, 0

Biomass reaction Biomass_Bacteria: 54.613 H2O + 59.98 ATP + 0.001787 NAD + 4.5e-05 NADH + 0.000335 NADPH + 0.000112 NADP + 0.000168 CoA + 0.01128 NH3 + 0.000223 FAD + 0.000223 Pyridoxal phosphate + 0.000223 S-Adenosyl-L-methionine + 0.000279 Acetyl-CoA + 0.2557 L-Glutamate + 0.000223 Heme + 0.003008 Mn2+ + 0.5953 Glycine + 0.003008 Zn2+ + 0.4991 L-Alanine + 0.2091 GTP + 0.3334 L-Lysine + 0.2342 L-Aspartate + 0.000223 GSH + 0.00376 Sulfate + 0.2874 L-Arginine + 0.1298 CTP + 0.2557 L-Glutamine + 0.2097 L-Serine + 0.000223 TPP + 0.003008 Cu2+ + 0.1493 L-Methionine + 0.1401 UTP + 0.004512 Ca2+ + 0.05523 L-Tryptophan + 0.18 L-Phenylalanine + 0.134 L-Tyrosine + 3.1e-05 Malonyl-CoA + 9.8e-05 Succinyl-CoA + 0.08899 L-Cysteine + 0.000223 Tetrahydrofolate + 0.004512 Cl- + 0.4378 L-Leucine + 0.02481 dATP + 0.03327 Putrescine + 0.0921 L-Histidine + 0.000223 5-10-Methylenetetrahydrofolate + 0.2148 L-Proline + 0.2342 L-Asparagine + 0.003008 Co2+ + 0.4119 L-Valine + 0.2465 L-Threonine + 0.000223 10-Formyltetrahydrofolate + 0.000223 Chorismate + 0.000223 Riboflavin + 0.02561 dGTP + 0.007519 Mg + 0.006744 Spermidine + 0.2823 L-Isoleucine + 0.000223 5-Methyltetrahydrofolate + 0.02561 dCTP + 0.02481 TTP + 0.000223 Siroheme + 5.5e-05 Bactoprenyl diphosphate + 0.006767 Fe2+ + 0.006767 fe3 + 0.001345 two linked disacharide tripeptide murein units (uncrosslinked, middle of chain) + 0.000605 two disacharide linked murein units, tripeptide crosslinked tetrapeptide (A2pm->D-ala) (middle of chain) + 0.005381 two linked disacharide tetrapeptide murein units (uncrosslinked, middle of chain) + 0.005448 two disacharide linked murein units, tetrapeptide corsslinked tetrapeptide (A2pm->D-ala) (middle of chain) + 0.000673 three disacharide linked murein units (tetrapeptide crosslinked tetrapeptide (A2pm->D-ala) & tetrapeptide corsslinked tetrapeptide (A2pm->D-ala)) (middle of chain) => 59.81 ADP + 58.8062 Phosphate + 0.7498 PPi + 59.81 H+ + Biomass